Pathway: Degradation of flavonoids - Klebsiella sp. CTHL.F3a
KEGG pathway klc00946
Organism: Klebsiella sp. CTHL.F3a (Prokaryotes > Bacteria > Enterobacteria > Klebsiella)
Projected from a reference pathway through KEGG orthologs, so not all of it need apply to this organism.
Class: Metabolism > Biosynthesis of other secondary metabolites

[Reactions]
* Daidzin => Daidzein. Daidzin + H2O <=> Daidzein + beta-D-Glucose (R13051, EC 3.2.1.21). Catalysed by beta-glucosidase: bglX (K7H21_08835), K7H21_11040, K7H21_16175.
* Genistin => Genistein. Genistin + H2O <=> Genistein + beta-D-Glucose (R13052, EC 3.2.1.21). Catalysed by beta-glucosidase: bglX, K7H21_11040, K7H21_16175.
* Isoquercitrin => Quercetin. Isoquercitrin + H2O <=> Quercetin + beta-D-Glucose (R13065, EC 3.2.1.21). Catalysed by beta-glucosidase: bglX, K7H21_11040, K7H21_16175.
* Naringenin 7-O-beta-D-glucoside => Naringenin. Naringenin 7-O-beta-D-glucoside + H2O <=> Naringenin + beta-D-Glucose (R13081, EC 3.2.1.21). Catalysed by beta-glucosidase: bglX, K7H21_11040, K7H21_16175.
